L-kynurenine degradation in Halomonas organivorans

Class: Amino-acid degradation. Proteins placed by automatic annotation (unreviewed entries).

Sub-pathway: L-alanine and anthranilate from L-kynurenine
Step 1 of 1: kynureninase (EC 3.7.1.3). Genes: kynU (FHR96_000126, A0A7W5G3V4)
  3-hydroxy-L-kynurenine + H2O = 3-hydroxyanthranilate + L-alanine + H(+) [RHEA:25143]
  L-kynurenine + H2O = anthranilate + L-alanine + H(+) [RHEA:16813]
